Pathway: Two-component system - Tunicatimonas pelagia
KEGG pathway tpel02020
Organism: Tunicatimonas pelagia (Prokaryotes > Bacteria > Bacteroidota > Tunicatimonas)
Genes are placed on KEGG's reference pathway by orthology. The organism may not use every step.
Class: Environmental Information Processing > Signal transduction

Two-component signal transduction systems enable bacteria to sense, respond, and adapt to changes in their environment or in their intracellular state. Each two-component system consists of a sensor protein-histidine kinase (HK) and a response regulator (RR). In the prototypical two-component pathway, the sensor HK phosphorylates its own conserved His residue in response to a signal(s) in the environment. Subsequently, the phosphoryl group of HK is transferred onto a specific Asp residue on the RR. The activated RR can then effect changes in cellular physiology, often by regulating gene expression. Two-component pathways thus often enable cells to sense and respond to stimuli by inducing changes in transcription.

[Interactions and regulation (reference wiring, genes placed by orthology)]
Key: -> activation, -| inhibition, => induced expression, =| repressed expression, --- binding, -+- dissociation, ..> indirect effect, -/- lost interaction, ... state change.
Orthophosphate is linked to P0M28_16560 [phoR]/P0M28_21940 [phoR]/P0M28_23005 [phoR] (relation type not given)
P0M28_16560 [phoR]/P0M28_21940 [phoR]/P0M28_23005 [phoR] -> P0M28_21945 [phoB1] (phosphorylation)
P0M28_21945 [phoB1] => P0M28_18385 [ALP]; P0M28_20285 [phoD]/P0M28_23700 [phoD]/P0M28_23860 [phoD]
Hydrogen is linked to the complex of P0M28_19995 [hupU] + P0M28_20000 [hupV] (relation type not given)
the complex of P0M28_20315 [cheA] + P0M28_20295 [mcp] + P0M28_20300 [cheW] -> P0M28_20305 [cheY]/P0M28_25145 [cheY]; cheB group (cheB, P0M28_04975 [cheB], P0M28_24365 [cheB], P0M28_02615 [cheBR], P0M28_17305 [cheBR]) (phosphorylation)
cheB group -| P0M28_20295 [mcp] (demethylation)
P0M28_04980 [cheR] group (P0M28_04980 [cheR], P0M28_20330 [cheR], P0M28_02615 [cheBR], P0M28_17305 [cheBR]) -> P0M28_20295 [mcp] (methylation)

[Genes]
P0M28_16560: HAMP domain-containing sensor histidine kinase [K07636; EC 2.7.13.3]
P0M28_21940: ATP-binding protein [K07636; EC 2.7.13.3]
P0M28_23005: HAMP domain-containing sensor histidine kinase [K07636; EC 2.7.13.3]
P0M28_21945: response regulator transcription factor [K07658]
P0M28_18385: alkaline phosphatase [K01077; EC 3.1.3.1]
P0M28_20285: alkaline phosphatase D family protein [K01113; EC 3.1.3.1]
P0M28_23700: alkaline phosphatase D family protein [K01113; EC 3.1.3.1]
P0M28_23860: alkaline phosphatase D family protein [K01113; EC 3.1.3.1]
P0M28_10535: TolC family protein [K07796]
P0M28_10530: efflux RND transporter periplasmic adaptor subunit [K07798]
P0M28_10540: efflux RND transporter permease subunit [K07787]
P0M28_05350: COX15/CtaA family protein [K02259; EC 1.17.99.9]
P0M28_29495: response regulator transcription factor [K07668]
dnaA (P0M28_00005): chromosomal replication initiator protein DnaA [K02313]
P0M28_17740: UDP-glucose/GDP-mannose dehydrogenase family protein [K00066; EC 1.1.1.132]
P0M28_15985: response regulator transcription factor [K07684]
P0M28_14700: serine hydrolase [K01467; EC 3.5.2.6]
P0M28_25620: fatty acid desaturase [K10255; EC 1.14.19.23, 1.14.19.45]
P0M28_05055: P-II family nitrogen regulator [K04751]
P0M28_13345: glutamine synthetase family protein [K01915; EC 6.3.1.2]
P0M28_15735: glutamine synthetase beta-grasp domain-containing protein [K01915; EC 6.3.1.2]
P0M28_05245: sigma-54 dependent transcriptional regulator [K07713]
P0M28_26935: sigma-54 dependent transcriptional regulator [K07713]
P0M28_10385: acetyl-CoA C-acyltransferase [K00626; EC 2.3.1.9]
rpoN (P0M28_03670): RNA polymerase factor sigma-54 [K03092]
P0M28_19995: hydrogenase [K23548; EC 1.12.99.6]
P0M28_20000: nickel-dependent hydrogenase large subunit [K23549; EC 1.12.99.6]
P0M28_04980: protein-glutamate O-methyltransferase CheR [K00575; EC 2.1.1.80]
P0M28_20330: protein-glutamate O-methyltransferase CheR [K00575; EC 2.1.1.80]
P0M28_02615: chemotaxis protein CheB [K13924; EC 2.1.1.80, 3.1.1.61]
P0M28_17305: CheR family methyltransferase [K13924; EC 2.1.1.80, 3.1.1.61]
P0M28_20295: PAS domain S-box protein [K03406]
P0M28_20300: chemotaxis protein CheW [K03408]
P0M28_20315: chemotaxis protein CheA [K03407; EC 2.7.13.3]
P0M28_20305: response regulator [K03413]
P0M28_25145: response regulator [K03413]
P0M28_04975: chemotaxis protein CheB [K03412; EC 3.1.1.61, 3.5.1.44]
cheB (P0M28_20310): chemotaxis-specific protein-glutamate methyltransferase CheB [K03412; EC 3.1.1.61, 3.5.1.44]
P0M28_24365: chemotaxis protein CheB [K03412; EC 3.1.1.61, 3.5.1.44]
P0M28_15335: ATP-binding protein [K11354; EC 2.7.13.3]
P0M28_29115: ATP-binding protein [K11354; EC 2.7.13.3]
P0M28_16215: TRAP transporter substrate-binding protein [K11688]
P0M28_26465: TRAP transporter substrate-binding protein [K11688]
P0M28_22810: TRAP transporter small permease subunit [K11689]
P0M28_26470: TRAP transporter small permease [K11689]
P0M28_22815: TRAP transporter large permease subunit [K11690]
P0M28_26475: TRAP transporter large permease [K11690]
ccoN (P0M28_19070): cytochrome-c oxidase, cbb3-type subunit I [K15862; EC 7.1.1.9]
P0M28_19065: CcoQ/FixQ family Cbb3-type cytochrome c oxidase assembly chaperone [K00407]
P0M28_19060: cbb3-type cytochrome c oxidase N-terminal domain-containing protein [K00406]
P0M28_00025: TolC family protein [K12340]
P0M28_00160: TolC family protein [K12340]
P0M28_09020: TolC family protein [K12340]
P0M28_11775: TolC family protein [K12340]
P0M28_12005: TolC family protein [K12340]
P0M28_13755: TolC family protein [K12340]
P0M28_14925: TolC family protein [K12340]
P0M28_26530: TolC family protein [K12340]
P0M28_26550: TolC family protein [K12340]
P0M28_27680: TolC family protein [K12340]
P0M28_09635: polysaccharide biosynthesis/export family protein [K01991]
P0M28_15415: polysaccharide biosynthesis/export family protein [K01991]
P0M28_17675: polysaccharide export protein [K01991]
P0M28_16070: low molecular weight phosphotyrosine protein phosphatase [K25307; EC 3.1.3.48]
P0M28_09630: polysaccharide biosynthesis tyrosine autokinase [K16692; EC 2.7.10.3]
P0M28_15420: polysaccharide biosynthesis tyrosine autokinase [K16692; EC 2.7.10.3]
P0M28_17670: polysaccharide biosynthesis tyrosine autokinase [K16692; EC 2.7.10.3]
P0M28_23260: polysaccharide biosynthesis tyrosine autokinase [K16692; EC 2.7.10.3]
P0M28_12990: cellulase family glycosylhydrolase [K01179; EC 3.2.1.4]
P0M28_13375: cellulase family glycosylhydrolase [K01179; EC 3.2.1.4]
P0M28_20395: glycoside hydrolase family 5 protein [K01179; EC 3.2.1.4]
P0M28_26790: cellulase family glycosylhydrolase [K01179; EC 3.2.1.4]
P0M28_28345: cellulase family glycosylhydrolase [K01179; EC 3.2.1.4]
P0M28_01650: RNA polymerase sigma-70 factor [K23514]
P0M28_03990: RNA polymerase sigma-70 factor [K23514]
P0M28_08405: sigma-70 family RNA polymerase sigma factor [K23514]
P0M28_11630: RNA polymerase sigma-70 factor [K23514]
P0M28_11690: RNA polymerase sigma-70 factor [K23514]
P0M28_20865: RNA polymerase sigma-70 factor [K23514]
P0M28_24025: RNA polymerase sigma-70 factor [K23514]
P0M28_26645: RNA polymerase sigma-70 factor [K23514]
P0M28_28455: sigma-70 family RNA polymerase sigma factor [K23514]
P0M28_29320: RNA polymerase sigma-70 factor [K23514]
P0M28_05230: ATP-binding protein [K13587; EC 2.7.13.3]

[Compounds on the reference map, across all species]
Oxygen; Orthophosphate; L-Glutamate; D-Glucose; Manganese; Oxaloacetate; Zinc cation; Succinate; L-Aspartate; L-Glutamine; Copper; Nitrite; D-Glucose 6-phosphate; Fumarate; (S)-Malate; Citrate; Acetoacetate; CO; Potassium cation; Nitrate; Hydrogen; Nickel; Magnesium cation; Ubiquinone; Nitric oxide; L-Noradrenaline; Nitrogen; L-Adrenaline; Menaquinone; L-Fucose; Trimethylamine N-oxide; Bacitracin; Tetrathionate; (3R)-3-Hydroxydodecanoyl-[acyl-carrier protein]; 2-Demethylmenaquinone; Fe-enterobactin; Vancomycin; Lead; Polymyxin B; N-(3-(S)-Hydroxybutyryl)homoserine lactone; 3-Hydroxy-palmitic acid methyl ester; Ramoplanin A2; Colistin sulfate; Fe3+; AI-2; 3',5'-Cyclic diGMP; CAI-1; 12-Methyltetradecanoic acid; cis-11-Methyl-2-dodecenoic acid; AIP-1; CSP; AIP-2; AIP-3; AIP-4; AgrD1 peptide

[Related pathways]
Oxidative phosphorylation; Peptidoglycan biosynthesis; Nitrogen metabolism; Bacterial chemotaxis; Flagellar assembly; Bacterial secretion system
